Pathway: Lipoic acid metabolism - Paramormyrops kingsleyae
KEGG pathway pki00785
Organism: Paramormyrops kingsleyae (Eukaryotes > Animals > Fishes > other Teleostei)
Genes are placed on KEGG's reference pathway by orthology. The organism may not use every step.
Class: Metabolism > Metabolism of cofactors and vitamins

[Pyruvate oxidation, pyruvate => acetyl-CoA (module M00307, complete in this genome)]
(1) Pyruvate + Thiamin diphosphate => 2-(alpha-Hydroxyethyl)thiamine diphosphate. Pyruvate + Thiamin diphosphate <=> 2-(alpha-Hydroxyethyl)thiamine diphosphate + CO2 (R00014, EC 1.2.4.1). Catalysed by pyruvate dehydrogenase E1 component subunit alpha: pdha1a (111857269), pdha1b (111860992); pyruvate dehydrogenase E1 component subunit beta: pdhb (111837507), 111855770.
(2) 2-(alpha-Hydroxyethyl)thiamine diphosphate + Enzyme N6-(lipoyl)lysine <=> [Dihydrolipoyllysine-residue acetyltransferase] S-acetyldihydrolipoyllysine + Thiamin diphosphate (R03270, EC 1.2.4.1). Catalysed by pyruvate dehydrogenase E1 component subunit alpha: pdha1a, pdha1b; pyruvate dehydrogenase E1 component subunit beta: pdhb, 111855770.
(3) [Dihydrolipoyllysine-residue acetyltransferase] S-acetyldihydrolipoyllysine => Acetyl-CoA + Enzyme N6-(dihydrolipoyl)lysine. Acetyl-CoA + Enzyme N6-(dihydrolipoyl)lysine <=> CoA + [Dihydrolipoyllysine-residue acetyltransferase] S-acetyldihydrolipoyllysine (R02569, EC 2.3.1.12). Catalysed by pyruvate dehydrogenase E2 component (dihydrolipoyllysine-residue acetyltransferase): dlat (111844788).
Alternative to steps 1-3: Pyruvate => Acetyl-CoA. Pyruvate + CoA + NAD+ <=> Acetyl-CoA + CO2 + NADH + H+ (R00209, EC 1.2.1.104). Catalysed by pyruvate dehydrogenase E1 component subunit alpha: pdha1a, pdha1b; pyruvate dehydrogenase E1 component subunit beta: pdhb, 111855770; dihydrolipoyl dehydrogenase: dld (111857772); pyruvate dehydrogenase E2 component (dihydrolipoyllysine-residue acetyltransferase): dlat.
(4) Enzyme N6-(dihydrolipoyl)lysine <=> Enzyme N6-(lipoyl)lysine. Enzyme N6-(dihydrolipoyl)lysine + NAD+ <=> Enzyme N6-(lipoyl)lysine + NADH + H+ (R07618, EC 1.8.1.4). Catalysed by dihydrolipoyl dehydrogenase: dld.

[Glycine cleavage system (module M00621, complete in this genome)]
(1) Glycine + Lipoylprotein <=> [Protein]-S8-aminomethyldihydrolipoyllysine + CO2 (R03425, EC 1.4.4.2). Catalysed by glycine cleavage system P protein (glycine dehydrogenase): gldc (111838284).
(2) [Protein]-S8-aminomethyldihydrolipoyllysine + Tetrahydrofolate <=> Dihydrolipoylprotein + 5,10-Methylenetetrahydrofolate + Ammonia (R04125, EC 2.1.2.10). Catalysed by glycine cleavage system T protein (aminomethyltransferase): amt (111848773).
(3) Dihydrolipoylprotein <=> Lipoylprotein. Dihydrolipoylprotein + NAD+ <=> Lipoylprotein + NADH + H+ (R03815, EC 1.8.1.4). Catalysed by dihydrolipoyl dehydrogenase: dld.
(4) From the substrate of step 2: Glycine + Tetrahydrofolate => Ammonia + 5,10-Methylenetetrahydrofolate. Glycine + Tetrahydrofolate + NAD+ <=> 5,10-Methylenetetrahydrofolate + Ammonia + CO2 + NADH + H+ (R01221, EC 1.4.1.27). Catalysed by glycine cleavage system P protein (glycine dehydrogenase): gldc; dihydrolipoyl dehydrogenase: dld; glycine cleavage system T protein (aminomethyltransferase): amt; glycine cleavage system H protein: gcshb (111833014), 111858169.

[Lipoic acid biosynthesis, animals and bacteria, octanoyl-ACP => dihydrolipoyl-H => dihydrolipoyl-E2 (module M00883, complete in this genome)]
(1) Octanoyl-[acp] => [Glycine cleavage system H]-N6-octanoyl-L-lysine. Octanoyl-[acp] + Glycine cleavage system H <=> [Glycine cleavage system H]-N6-octanoyl-L-lysine + Acyl-carrier protein (R12428, EC 2.3.1.181). Catalysed by lipoyl(octanoyl) transferase 2: lipt2 (111837958).
(2) [Glycine cleavage system H]-N6-octanoyl-L-lysine => Dihydrolipoylprotein. [Glycine cleavage system H]-N6-octanoyl-L-lysine + [Fe-S] cluster scaffold protein carrying a [4Fe-4S]2+ cluster + 2 S-Adenosyl-L-methionine + 2 Reduced [2Fe-2S] ferredoxin + 8 H+ <=> Dihydrolipoylprotein + [Fe-S] cluster scaffold protein + 2 Hydrogen sulfide + 4 Fe2+ + 2 L-Methionine + 2 5'-Deoxyadenosine + 2 Oxidized [2Fe-2S] ferredoxin (R12424, EC 2.8.1.8). Catalysed by lipoyl synthase: lias (111853080).
(3) Dihydrolipoylprotein => Enzyme N6-(dihydrolipoyl)lysine. Dihydrolipoylprotein + Lipoyl-carrier protein E2 <=> Glycine cleavage system H + Enzyme N6-(dihydrolipoyl)lysine (R12432, EC 2.3.1.204). Catalysed by lipoyltransferase 1: lipt1 (111834152).

[Lipoic acid biosynthesis, plants and bacteria, octanoyl-ACP => dihydrolipoyl-E2/H (module M00881, partly present)]
(1) Octanoyl-[acp] => [Lipoyl-carrier protein E2]-N6-octanoyl-L-lysine. Octanoyl-[acp] + Lipoyl-carrier protein E2 <=> [Lipoyl-carrier protein E2]-N6-octanoyl-L-lysine + Acyl-carrier protein (R12427, EC 2.3.1.181). Catalysed by lipoyltransferase 1: lipt1.
(2) [Lipoyl-carrier protein E2]-N6-octanoyl-L-lysine => Enzyme N6-(dihydrolipoyl)lysine. [Lipoyl-carrier protein E2]-N6-octanoyl-L-lysine + [Fe-S] cluster scaffold protein carrying a [4Fe-4S]2+ cluster + 2 S-Adenosyl-L-methionine + 2 Reduced [2Fe-2S] ferredoxin + 8 H+ <=> Enzyme N6-(dihydrolipoyl)lysine + [Fe-S] cluster scaffold protein + 2 Hydrogen sulfide + 4 Fe2+ + 2 L-Methionine + 2 5'-Deoxyadenosine + 2 Oxidized [2Fe-2S] ferredoxin (R12423, EC 2.8.1.8). Catalysed by lipoyl synthase: lias.
(3) From the substrate of step 1: Octanoyl-[acp] => [Glycine cleavage system H]-N6-octanoyl-L-lysine. Reaction R12428 (lipt2), as in step 1 of module M00883.
(4) [Glycine cleavage system H]-N6-octanoyl-L-lysine => Dihydrolipoylprotein. Reaction R12424 (lias), as in step 2 of module M00883.

[Further reactions]
Links Enzyme N6-(dihydrolipoyl)lysine + 2-Methylpropanoyl-CoA and [Dihydrolipoyllysine-residue (2-methylpropanoyl)transferase] S-(2-methylpropanoyl)dihydrolipoyllysine. 2-Methylpropanoyl-CoA + Enzyme N6-(dihydrolipoyl)lysine <=> CoA + [Dihydrolipoyllysine-residue (2-methylpropanoyl)transferase] S-(2-methylpropanoyl)dihydrolipoyllysine (R02662, EC 2.3.1.168). Catalysed by 2-oxoisovalerate dehydrogenase E2 component (dihydrolipoyl transacylase): dbt (111844591).
Links Enzyme N6-(dihydrolipoyl)lysine + (S)-2-Methylbutanoyl-CoA and [Dihydrolipoyllysine-residue (2-methylpropanoyl)transferase] S-(2-methylbutanoyl)dihydrolipoyllysine. (S)-2-Methylbutanoyl-CoA + Enzyme N6-(dihydrolipoyl)lysine <=> CoA + [Dihydrolipoyllysine-residue (2-methylpropanoyl)transferase] S-(2-methylbutanoyl)dihydrolipoyllysine (R03174, EC 2.3.1.168). Catalysed by 2-oxoisovalerate dehydrogenase E2 component (dihydrolipoyl transacylase): dbt.
Links Enzyme N6-(dihydrolipoyl)lysine + 3-Methylbutanoyl-CoA and [Dihydrolipoyllysine-residue (2-methylpropanoyl)transferase] S-(3-methylbutanoyl)dihydrolipoyllysine. 3-Methylbutanoyl-CoA + Enzyme N6-(dihydrolipoyl)lysine <=> CoA + [Dihydrolipoyllysine-residue (2-methylpropanoyl)transferase] S-(3-methylbutanoyl)dihydrolipoyllysine (R04097, EC 2.3.1.168). Catalysed by 2-oxoisovalerate dehydrogenase E2 component (dihydrolipoyl transacylase): dbt.
2-Oxoglutarate + Thiamin diphosphate => 3-Carboxy-1-hydroxypropyl-ThPP. 2-Oxoglutarate + Thiamin diphosphate <=> 3-Carboxy-1-hydroxypropyl-ThPP + CO2 (R00621, EC 1.2.4.2). Catalysed by 2-oxoglutarate dehydrogenase E1 component: 111851448, 111857504.
3-Carboxy-1-hydroxypropyl-ThPP + Enzyme N6-(lipoyl)lysine <=> [Dihydrolipoyllysine-residue succinyltransferase] S-succinyldihydrolipoyllysine + Thiamin diphosphate (R03316, EC 1.2.4.2). Catalysed by 2-oxoglutarate dehydrogenase E1 component: 111851448, 111857504.
Links Thiamin diphosphate + 3-Methyl-2-oxobutanoic acid and 2-Methyl-1-hydroxypropyl-ThPP. 3-Methyl-2-oxobutanoic acid + Thiamin diphosphate <=> 2-Methyl-1-hydroxypropyl-ThPP + CO2 (R07599, EC 1.2.4.4). Catalysed by 2-oxoisovalerate dehydrogenase E1 component subunit alpha: 111837928, bckdha (111841455), 111841457; 2-oxoisovalerate dehydrogenase E1 component subunit beta: bckdhb (111844565).
Links 2-Methyl-1-hydroxypropyl-ThPP + Enzyme N6-(lipoyl)lysine and Thiamin diphosphate + [Dihydrolipoyllysine-residue (2-methylpropanoyl)transferase] S-(2-methylpropanoyl)dihydrolipoyllysine. 2-Methyl-1-hydroxypropyl-ThPP + Enzyme N6-(lipoyl)lysine <=> [Dihydrolipoyllysine-residue (2-methylpropanoyl)transferase] S-(2-methylpropanoyl)dihydrolipoyllysine + Thiamin diphosphate (R07600, EC 1.2.4.4). Catalysed by 2-oxoisovalerate dehydrogenase E1 component subunit alpha: 111837928, bckdha, 111841457; 2-oxoisovalerate dehydrogenase E1 component subunit beta: bckdhb.
Links Thiamin diphosphate + 4-Methyl-2-oxopentanoate and 3-Methyl-1-hydroxybutyl-ThPP. 4-Methyl-2-oxopentanoate + Thiamin diphosphate <=> 3-Methyl-1-hydroxybutyl-ThPP + CO2 (R07601, EC 1.2.4.4). Catalysed by 2-oxoisovalerate dehydrogenase E1 component subunit alpha: 111837928, bckdha, 111841457; 2-oxoisovalerate dehydrogenase E1 component subunit beta: bckdhb.
Links 3-Methyl-1-hydroxybutyl-ThPP + Enzyme N6-(lipoyl)lysine and Thiamin diphosphate + [Dihydrolipoyllysine-residue (2-methylpropanoyl)transferase] S-(3-methylbutanoyl)dihydrolipoyllysine. 3-Methyl-1-hydroxybutyl-ThPP + Enzyme N6-(lipoyl)lysine <=> [Dihydrolipoyllysine-residue (2-methylpropanoyl)transferase] S-(3-methylbutanoyl)dihydrolipoyllysine + Thiamin diphosphate (R07602, EC 1.2.4.4). Catalysed by 2-oxoisovalerate dehydrogenase E1 component subunit alpha: 111837928, bckdha, 111841457; 2-oxoisovalerate dehydrogenase E1 component subunit beta: bckdhb.
Links Thiamin diphosphate + (S)-3-Methyl-2-oxopentanoic acid and 2-Methyl-1-hydroxybutyl-ThPP. (S)-3-Methyl-2-oxopentanoic acid + Thiamin diphosphate <=> 2-Methyl-1-hydroxybutyl-ThPP + CO2 (R07603, EC 1.2.4.4). Catalysed by 2-oxoisovalerate dehydrogenase E1 component subunit alpha: 111837928, bckdha, 111841457; 2-oxoisovalerate dehydrogenase E1 component subunit beta: bckdhb.
Links 2-Methyl-1-hydroxybutyl-ThPP + Enzyme N6-(lipoyl)lysine and Thiamin diphosphate + [Dihydrolipoyllysine-residue (2-methylpropanoyl)transferase] S-(2-methylbutanoyl)dihydrolipoyllysine. 2-Methyl-1-hydroxybutyl-ThPP + Enzyme N6-(lipoyl)lysine <=> [Dihydrolipoyllysine-residue (2-methylpropanoyl)transferase] S-(2-methylbutanoyl)dihydrolipoyllysine + Thiamin diphosphate (R07604, EC 1.2.4.4). Catalysed by 2-oxoisovalerate dehydrogenase E1 component subunit alpha: 111837928, bckdha, 111841457; 2-oxoisovalerate dehydrogenase E1 component subunit beta: bckdhb.
Thiamin diphosphate + 2-Oxoadipate => 4-Carboxy-1-hydroxybutyryl-ThPP. 2-Oxoadipate + Thiamin diphosphate <=> 4-Carboxy-1-hydroxybutyryl-ThPP + CO2 (R13166, EC 1.2.4.-). Catalysed by 2-oxoadipate dehydrogenase E1 component: dhtkd1 (111842368).
4-Carboxy-1-hydroxybutyryl-ThPP + Enzyme N6-(lipoyl)lysine <=> [Dihydrolipoyllysine-residue succinyltransferase] S-glutaryldihydrolipoyllysine + Thiamin diphosphate (R13167, EC 1.2.4.-). Catalysed by 2-oxoadipate dehydrogenase E1 component: dhtkd1.
[Dihydrolipoyllysine-residue succinyltransferase] S-glutaryldihydrolipoyllysine => Enzyme N6-(dihydrolipoyl)lysine + Glutaryl-CoA. Glutaryl-CoA + Enzyme N6-(dihydrolipoyl)lysine <=> CoA + [Dihydrolipoyllysine-residue succinyltransferase] S-glutaryldihydrolipoyllysine (R02571, EC 2.3.1.61). Catalysed by 2-oxoglutarate dehydrogenase E2 component (dihydrolipoamide succinyltransferase): dlst (111852483).
[Dihydrolipoyllysine-residue succinyltransferase] S-succinyldihydrolipoyllysine => Succinyl-CoA + Enzyme N6-(dihydrolipoyl)lysine. Succinyl-CoA + Enzyme N6-(dihydrolipoyl)lysine <=> CoA + [Dihydrolipoyllysine-residue succinyltransferase] S-succinyldihydrolipoyllysine (R02570, EC 2.3.1.61). Catalysed by 2-oxoglutarate dehydrogenase E2 component (dihydrolipoamide succinyltransferase): dlst.
Lipoyl-AMP => Enzyme N6-(lipoyl)lysine. Lipoyl-AMP + Lipoyl-carrier protein E2 <=> Enzyme N6-(lipoyl)lysine + AMP (R12450). Catalysed by lipoyltransferase 1: lipt1.

[Modules complete in this genome]
Glycine cleavage system (M00621)
Pyruvate oxidation, pyruvate => acetyl-CoA (M00307)
Lipoic acid biosynthesis, eukaryotes, octanoyl-ACP => dihydrolipoyl-H (M00882)
Lipoic acid biosynthesis, animals and bacteria, octanoyl-ACP => dihydrolipoyl-H => dihydrolipoyl-E2 (M00883)
